EMBL GEMs Roseovarius pacificus DSM 29589: Arginine and proline metabolism
Organism: Roseovarius pacificus DSM 29589
35 reactions and 34 genes.
The model file names no subsystems; reactions are grouped by the subsystem or pathway that their identifiers have in BiGG, VMH, KEGG or MetaCyc, so a group may be only a fragment of its pathway.

1. Acetylornithine deacetylase (ACODA), EC 3.5.1.16
   N2-Acetyl-L-ornithine + H2O -> Acetate + Ornithine  (cytosol)
   Genes: WP_073035139.1 or WP_073037692.1

2. Ornithine carbamoyltransferase (OCBT), EC 2.1.3.3
   Carbamoyl phosphate + Ornithine <-> L-Citrulline + H+ + Phosphate  (cytosol)
   Genes: WP_073035623.1 or WP_073036338.1

3. Argininosuccinate synthase (ARGSS), EC 6.3.4.5
   L-Aspartate + ATP + L-Citrulline -> AMP + N(omega)-(L-Arginino)succinate + H+ + Diphosphate  (cytosol)
   Genes: WP_073035057.1

4. Argininosuccinate lyase (ARGSL), EC 4.3.2.1
   N(omega)-(L-Arginino)succinate <-> L-Arginine + Fumarate  (cytosol)
   Genes: WP_073034417.1

5. L Arginine pyruvate transaminase (ARUH), EC 2.6.1.84
   L-Arginine + Pyruvate <-> L-Alanine + 2-Oxoarginine  (cytosol)

6. Oxoarginine decarboxylase (OARGDC), EC 4.1.1.75
   H+ + 2-Oxoarginine -> CO2 + 4-Guanidinobutanal  (cytosol)
   Genes: WP_073034928.1

7. 4 Guanidinobutanoate (GDBTALDH), EC 1.2.1.54
   H2O + NAD+ + 4-Guanidinobutanal -> 2 H+ + NADH + 4 Guanidinobutanoate  (cytosol)
   Genes: WP_073035653.1

8. 4-Guanidinobutanoate amidinohydrolase (GUDBUTNAH), EC 3.5.3.7
   H2O + 4 Guanidinobutanoate -> 4-Aminobutanoate + Urea  (cytosol)
   Genes: WP_073035703.1

9. 4-aminobutyrate transaminase (ABTA), EC 2.6.1.19
   4-Aminobutanoate + 2-Oxoglutarate -> L-Glutamate + Succinic semialdehyde  (cytosol)
   Genes: WP_073032813.1 or WP_073033409.1

10. N-acetylglutamate synthase (ACGS), EC 2.3.1.1
   Acetyl-CoA + L-Glutamate -> N-Acetyl-L-glutamate + CoA + H+  (cytosol)
   Genes: WP_073035033.1

11. Acetylglutamate kinase (ACGK), EC 2.7.2.8
   N-Acetyl-L-glutamate + ATP -> N-Acetyl-L-glutamyl 5-phosphate + ADP  (cytosol)
   Genes: WP_073036132.1

12. N-acetyl-g-glutamyl-phosphate reductase (AGPR), EC 1.2.1.38
   N-Acetyl-L-glutamate 5-semialdehyde + NADP+ + Phosphate <-> N-Acetyl-L-glutamyl 5-phosphate + H+ + NADPH  (cytosol)

13. Acetylornithine transaminase (ACOTA), EC 2.6.1.11
   N2-Acetyl-L-ornithine + 2-Oxoglutarate <-> N-Acetyl-L-glutamate 5-semialdehyde + L-Glutamate  (cytosol)
   Genes: WP_073035532.1

14. N-acetylornithine deacetylase (NACODA)
   N-Acetyl-L-glutamate 5-semialdehyde + H2O -> Acetate + L-Glutamate 5-semialdehyde  (cytosol)
   Genes: WP_073035139.1 or WP_073037692.1

15. L-glutamate 5-semialdehyde dehydratase (spontaneous) (G5SADs)
   L-Glutamate 5-semialdehyde -> 1-Pyrroline-5-carboxylate + H+ + H2O  (cytosol)
   Genes: none (spontaneous)

16. 1-pyrroline-5-carboxylate dehydrogenase (P5CD), EC 1.5.1.12
   1-Pyrroline-5-carboxylate + 2 H2O + NAD+ -> L-Glutamate + H+ + NADH  (cytosol)
   Genes: WP_073033243.1

17. Glutamate 5-kinase (GLU5K), EC 2.7.2.11
   ATP + L-Glutamate -> ADP + L-Glutamate 5-phosphate  (cytosol)
   Genes: WP_073031376.1

18. Glutamate-5-semialdehyde dehydrogenase (G5SD), EC 1.2.1.41
   L-Glutamate 5-phosphate + H+ + NADPH -> L-Glutamate 5-semialdehyde + NADP+ + Phosphate  (cytosol)
   Genes: WP_073031378.1

19. Pyrroline-5-carboxylate reductase (P5CR), EC 1.5.1.2
   1-Pyrroline-5-carboxylate + 2 H+ + NADPH -> NADP+ + L-Proline  (cytosol)
   Genes: WP_073034115.1

20. Proline dehydrogenase (PROD2), EC 1.5.99.8
   FAD + L-Proline -> 1-Pyrroline-5-carboxylate + FADH2 + H+  (cytosol)
   Genes: WP_073033243.1

21. Pyrroline-5-carboxylate reductase(nadh) (P5CRx), EC 1.5.99.8
   1-Pyrroline-5-carboxylate + 2 H+ + NADH -> NAD+ + L-Proline  (cytosol)
   Genes: WP_073034115.1

22. Succinate-semialdehyde dehydrogenase (NAD) (SSALx), EC 1.2.1.24
   H2O + NAD+ + Succinic semialdehyde -> 2 H+ + NADH + Succinate  (cytosol)
   Genes: WP_073032864.1 or WP_073032937.1 or WP_073034276.1

23. Succinate-semialdehyde dehydrogenase (NADP) (SSALy), EC 1.2.1.79
   H2O + NADP+ + Succinic semialdehyde -> 2 H+ + NADPH + Succinate  (cytosol)
   Genes: WP_073032937.1 or WP_073034276.1 or WP_073034536.1

24. Arginine succinyltransferase (AST), EC 2.3.1.109
   L-Arginine + Succinyl-CoA -> CoA + H+ + N2-Succinyl-L-arginine  (cytosol)

25. Succinylarginine dihydrolase (SADH), EC 3.5.3.23
   2 H+ + 2 H2O + N2-Succinyl-L-arginine -> CO2 + 2 Ammonium + N2-Succinyl-L-ornithine  (cytosol)
   Genes: WP_073035532.1

26. Succinylornithine transaminase (SOTA), EC 2.6.1.81
   2-Oxoglutarate + N2-Succinyl-L-ornithine -> L-Glutamate + N2-Succinyl-L-glutamate 5-semialdehyde  (cytosol)
   Genes: WP_073035532.1

27. Succinylglutamic semialdehyde dehydrogenase (SGSAD), EC 1.2.1.71
   H2O + NAD+ + N2-Succinyl-L-glutamate 5-semialdehyde -> 2 H+ + NADH + N2-Succinyl-L-glutamate  (cytosol)
   Genes: WP_073037909.1

28. Succinylglutamate desuccinylase (SGDS), EC 3.5.1.96
   H2O + N2-Succinyl-L-glutamate -> L-Glutamate + Succinate  (cytosol)

29. Ornithine cyclodeaminase (ORNCD), EC 4.3.1.12
   Ornithine -> Ammonium + L-Proline  (cytosol)
   Genes: WP_073032159.1 or WP_073034978.1 or WP_073036798.1

30. Ornithine Decarboxylase (ORNDC), EC 4.1.1.17
   H+ + Ornithine -> CO2 + Putrescine  (cytosol)
   Genes: WP_073033259.1

31. Putrescine Transaminase (PTRCTA), EC 2.6.1.82
   2-Oxoglutarate + Putrescine -> 4-Aminobutanal + L-Glutamate  (cytosol)

32. Aminobutyraldehyde dehydrogenase (ABUTD), EC 1.2.1.3
   4-Aminobutanal + H2O + NAD+ -> 4-Aminobutanoate + 2 H+ + NADH  (cytosol)
   Genes: WP_073034216.1

33. Agmatinase (AGMT), EC 3.5.3.11
   Agmatine + H2O -> Putrescine + Urea  (cytosol)
   Genes: WP_073035273.1

34. Aminopeptidase (pro-gly) (AMPTASEPG)
   H2O + L-Prolinylglycine -> Glycine + L-Proline  (cytosol)
   Genes: WP_073034915.1 or WP_073035705.1 or WP_073037830.1

35. Carbamoyl-phosphate synthase (glutamine-hydrolysing) (CBPS), EC 6.3.5.5
   2 ATP + L-Glutamine + H2O + Bicarbonate -> 2 ADP + Carbamoyl phosphate + L-Glutamate + 2 H+ + Phosphate  (cytosol)
   Genes: WP_073032691.1 or WP_073033564.1 or (WP_073032691.1 and WP_073033564.1)